Organism: Bordetella genomosp. 5. Proteins placed by automatic annotation (unreviewed entries).

Sub-pathway: 1-deoxy-D-xylulose 5-phosphate from D-glyceraldehyde 3-phosphate and pyruvate
Step 1 of 1: 1-deoxy-D-xylulose-5-phosphate synthase (EC 2.2.1.7). Genes: dxs (CAL25_17170, A0A261THK1)
  D-glyceraldehyde 3-phosphate + pyruvate + H(+) = 1-deoxy-D-xylulose 5-phosphate + CO2 [RHEA:12605]

Pathway: 1-deoxy-D-xylulose 5-phosphate biosynthesis (metabolic intermediate biosynthesis) in Bordetella genomosp. 5.
